Gut microbiome atlas model msp_1987: Glutathione metabolism
Organism: unclassified Muribaculaceae (metagenomic species pangenome msp_1987)
4 reactions.
The model file names no subsystems; reactions are grouped by the subsystem or pathway that their identifiers have in BiGG, VMH, KEGG or MetaCyc, so a group may be only a fragment of its pathway.

1. glutathione hydralase (periplasmic) (rxn00350), EC 2.3.2.2, 3.4.11.4
   H2O + GSH <=> L-Glutamate + Cys-Gly  (cytosol)

2. membrane alanyl aminopeptidase (rxn00650), EC 3.4.11.2, 3.4.11.1, 3.4.11.23, 3.4.13.3
   H2O + Cys-Gly <=> Glycine + L-Cysteine  (cytosol)

3. 2'-deoxyribonucleoside-diphosphate:tryparedoxin-disulfide (rxn12053), EC 1.17.4.1
   H2O + 2'-Deoxyribonucleoside diphosphate + Tryparedoxin disulfide => 2 H+ + Ribonucleoside diphosphate + Tryparedoxin  (cytosol)

4. 2'-deoxyribonucleoside-diphosphate:trypanothione-disulfide (rxn12054), EC 1.17.4.1
   TSH + Ribonucleoside diphosphate => H2O + TSST + 2'-Deoxyribonucleoside diphosphate  (cytosol)